Organism: Polarella glacialis. Proteins placed by automatic annotation (unreviewed entries).

Sub-pathway: S-adenosyl-L-methionine from L-methionine
Step 1 of 1: methionine adenosyltransferase (EC 2.5.1.6). Genes: PGLA1383_LOCUS5876 (A0A813DE20), PGLA1383_LOCUS20811 (A0A813EKG2), PGLA1383_LOCUS30389 (A0A813FJF7), PGLA1383_LOCUS43585 (A0A813GKI7), PGLA1383_LOCUS27907 (A0A813KFX5)
  L-methionine + ATP + H2O = S-adenosyl-L-methionine + phosphate + diphosphate [RHEA:21080]

Not placed at a step:
Other members. Genes: PGLA1383_LOCUS1073 (A0A813D6G7), PGLA1383_LOCUS6824 (A0A813DM32), PGLA1383_LOCUS17923 (A0A813EFZ9), PGLA1383_LOCUS15163 (A0A813EGE5), PGLA1383_LOCUS30379 (A0A813FEG4), PGLA1383_LOCUS30388 (A0A813FEH3), PGLA1383_LOCUS30383 (A0A813FFZ5), PGLA1383_LOCUS30386 (A0A813FGY1), PGLA1383_LOCUS32436 (A0A813FMR6), PGLA1383_LOCUS30376 (A0A813FPN7), PGLA1383_LOCUS30387 (A0A813FPP5), PGLA1383_LOCUS34299 (A0A813FRD4), PGLA1383_LOCUS1974 (A0A813FUB9), PGLA1383_LOCUS42608 (A0A813GHE9), PGLA1383_LOCUS42609 (A0A813GKW4), PGLA1383_LOCUS47707 (A0A813H1T7), PGLA1383_LOCUS49422 (A0A813H7E1), PGLA1383_LOCUS50928 (A0A813HBT9), PGLA1383_LOCUS30381 (A0A813INF1), PGLA1383_LOCUS33131 (A0A813JC76), PGLA1383_LOCUS1972 (A0A813KM48)

Pathway: S-adenosyl-L-methionine biosynthesis (amino-acid biosynthesis) in Polarella glacialis.
